One subsystem of EMBL GEMs Catenovulum agarivorans YM01, a genome-scale metabolic model of Catenovulum agarivorans YM01: 5 reactions and 3 genes.
The model file names no subsystems; reactions are grouped by the subsystem or pathway that their identifiers have in BiGG, VMH, KEGG or MetaCyc, so a group may be only a fragment of its pathway.

1. FMNH2 dependent monooxygenase
   Reduced FMN + O2 + Taurine -> Aminoacetaldehyde + FMN + H+ + H2O + Sulfite  (cytosol)

2. Aminoacetaldehyde oxidation
   Aminoacetaldehyde + H2O + Nicotinamide adenine dinucleotide -> Glycine + 2 H+ + Nicotinamide adenine dinucleotide - reduced  (cytosol)
   Genes: WP_082196145.1

3. Sulfite reductase (NADPH2), EC 1.8.1.2
   5 H+ + 3 Nicotinamide adenine dinucleotide phosphate - reduced + Sulfite -> 3 H2O + Hydrogen sulfide + 3 Nicotinamide adenine dinucleotide phosphate  (cytosol)
   Genes: WP_016955364.1 and WP_016955365.1

4. Thiosulfate Reductase, EC 2.8.1.3
   2 Reduced glutathione + Thiosulfate <-> Oxidized glutathione + Hydrogen sulfide + Sulfite  (cytosol)

5. Sulfite reductase (menaquinol) periplasmic
   3 Menaquinol 8 [cytosol] + 2 H+ [periplasm] + Sulfite [periplasm] -> 3 Menaquinone 8 [cytosol] + 3 H2O [periplasm] + Hydrogen sulfide [periplasm]

Genes: WP_082196145.1, WP_016955364.1, WP_016955365.1

Subsystem: Sulfur metabolism